Lysine biosynthesis in Scardovia inopinata JCM 12537

Genome GCF_001042695.1 (Actinomycetota); 8 of 12 orthologous groups present.

- MetL1, Aspartate kinase (COG0527; EC 2.7.2.4): SCIP_RS06745 (WP_040591367.1, 192 aa), SCIP_RS06750 (WP_006293450.1, 243 aa)
  L-aspartate + ATP = 4-phospho-L-aspartate + ADP
- Asd, Aspartate-semialdehyde dehydrogenase (COG0136; EC 1.2.1.11): SCIP_RS06740 (WP_006293452.1, 373 aa)
  L-aspartate 4-semialdehyde + phosphate + NADP(+) = 4-phospho-L-aspartate + NADPH + H(+)
- DapA, 4-hydroxy-tetrahydrodipicolinate synthase (COG0329; EC 4.3.3.7): SCIP_RS04300 (WP_006293307.1, 306 aa)
  L-aspartate 4-semialdehyde + pyruvate = (2S,4S)-4-hydroxy-2,3,4,5-tetrahydrodipicolinate + H2O + H(+)
- DapB, 4-hydroxy-tetrahydrodipicolinate reductase (COG0289; EC 1.17.1.8): SCIP_RS04295 (WP_040590652.1, 267 aa)
  (1) (S)-2,3,4,5-tetrahydrodipicolinate + NAD(+) + H2O = (2S,4S)-4-hydroxy-2,3,4,5-tetrahydrodipicolinate + NADH + H(+). (2) (S)-2,3,4,5-tetrahydrodipicolinate + NADP(+) + H2O = (2S,4S)-4-hydroxy-2,3,4,5-tetrahydrodipicolinate + NADPH + H(+)
- DapD, Tetrahydrodipicolinate N-succinyltransferase (COG2171; EC 2.3.1.117): SCIP_RS04310 (WP_006293309.1, 251 aa)
  (S)-2,3,4,5-tetrahydrodipicolinate + succinyl-CoA + H2O = (S)-2-succinylamino-6-oxoheptanedioate + CoA
- AbgB, N-acetyldiaminopimelate deacetylase (COG1473; EC 3.5.1.47): SCIP_RS04305 (WP_219851375.1, 389 aa)
  N-acetyl-(2S,6S)-2,6-diaminopimelate + H2O = (2S,6S)-2,6-diaminopimelate + acetate
- DapF, Diaminopimelate epimerase (COG0253; EC 5.1.1.7): SCIP_RS04320 (WP_006293311.1, 342 aa)
  (2S,6S)-2,6-diaminopimelate = meso-2,6-diaminopimelate
- LysA, Diaminopimelate decarboxylase (COG0019; EC 4.1.1.20): SCIP_RS04315 (WP_006293310.1, 444 aa)
  meso-2,6-diaminopimelate + H(+) = L-lysine + CO2
Not found in this genome: ARO8 (COG1167), LysX (COG0189), Lys2b (COG3320), Saccharopine reductase (COG1748)
